# Histophilus somni UOC_EPH_KLM_ASF_01

Carbohydrate-active enzymes of this genome, by CAZy family (locus or protein name [GenBank protein]).
Taxonomy ID: 731
Lineage: cellular organisms; Bacteria; Pseudomonadati; Pseudomonadota; Gammaproteobacteria; Pasteurellales; Pasteurellaceae; Histophilus
Glycoside Hydrolases (GH) in 13 proteins; GlycosylTransferases (GT) in 22 proteins; Carbohydrate Esterases (CE) in 2 proteins; Carbohydrate-Binding Modules (CBM) in 4 proteins

GH2 (1): FVA84_02730 (UidA) [QEE80830.1]
GH3 (2): FVA84_09680 [QEE82070.1]; FVA84_06825 (NagZ) [QEE81582.1]
GH23 (3): FVA84_10065 (MltC) [QEE82143.1]; FVA84_03220 (fragment) [QEE80919.1]; FVA84_04825 (MltF) [QEE81214.1]
GH24 (1): FVA84_02085 [QEE80726.1]
GH29 (1): FVA84_07990 [QEE81777.1]
GH77 (1): FVA84_05390 (MalQ) [QEE81318.1]
GH102 (1): FVA84_07630 (MltA) [QEE81717.1]
GHnc (1): FVA84_03595 [QEE80991.1]
GT2 (3): FVA84_07150 (fragment) [QEE81644.1]; FVA84_07155 (fragment) [QEE81645.1]; FVA84_00650 [QEE80467.1]
GT2+GT2 (1): FVA84_01600 [QEE80641.1]
GT5 (1): FVA84_05410 (GlgA) [QEE81322.1]
GT8 (2): FVA84_07165 (fragment) [QEE81647.1]; FVA84_07160 (fragment) [QEE81646.1]
GT9 (2): FVA84_09740 (RfaC) [QEE82082.1]; FVA84_09745 (WaaF) [QEE82083.1]
GT19 (1): FVA84_02250 (LpxB) [QEE80754.1]
GT25 (3): FVA84_07140 [QEE81642.1]; FVA84_07135 [QEE81641.1]; FVA84_07145 (fragment) [QEE81643.1]
GT28 (1): FVA84_08400 (MurG) [QEE81854.1]
GT30 (1): FVA84_09630 [QEE82060.1]
GT35 (1): FVA84_05415 [QEE81323.1]
GT51 (2): FVA84_06690 [QEE81557.1]; FVA84_05765 (MrcB) [QEE81389.1]
GT52 (1): FVA84_09880 [QEE82107.1]
GT100 (1): FVA84_05110 (fragment) [QEE82201.1]
GTnc (2): FVA84_04470 (fragment) [QEE81147.1]; FVA84_07385 [QEE81684.1]
CE9 (1): FVA84_04685 (NagA) [QEE81190.1]
CE11 (1): FVA84_08370 (LpxC) [QEE81848.1]
CBM48+GH13 (2): FVA84_05395 (GlgB) [QEE81319.1]; FVA84_05400 (GlgX) [QEE81320.1]
CBM50 (1): FVA84_09085 [QEE81972.1]
CBM50+CBM50 (1): FVA84_04390 [QEE81132.1]